Organism: Intestinirhabdus alba. Proteins placed by automatic annotation (unreviewed entries).

Sub-pathway: ppGpp from GDP
Step 1 of 1: guanosine-3',5'-bis(diphosphate) 3'-diphosphatase (EC 3.1.7.2). Genes: spoT (GJV78_04820, A0A6L6IJ24)
  guanosine 3',5'-bis(diphosphate) + H2O = GDP + diphosphate + H(+) [RHEA:14253]

Sub-pathway: ppGpp from GTP
Step 2 of 2: guanosine-5'-triphosphate,3'-diphosphate diphosphatase (EC 3.6.1.40). Genes: gppA (GJV78_15120, A0A6L6IMX8)
  guanosine 3'-diphosphate 5'-triphosphate + H2O = guanosine 3',5'-bis(diphosphate) + phosphate + H(+) [RHEA:13073]

Pathway: ppGpp biosynthesis (purine metabolism) in Intestinirhabdus alba.
